Pathway: Aminoacyl-tRNA biosynthesis - Klebsiella pasteurii
KEGG pathway kpas00970
Organism: Klebsiella pasteurii (Prokaryotes > Bacteria > Enterobacteria > Klebsiella)
Genes are placed on KEGG's reference pathway by orthology. The organism may not use every step.
Class: Genetic Information Processing > Translation

## Reactions
L-Tyrosine => L-Tyrosyl-tRNA(Tyr). ATP + L-Tyrosine + tRNA(Tyr) <=> AMP + Diphosphate + L-Tyrosyl-tRNA(Tyr) (R02918, EC 6.1.1.1). Catalysed by tyrosyl-tRNA synthetase: tyrS (LUW96_22770).
L-Alanine => L-Alanyl-tRNA. ATP + L-Alanine + tRNA(Ala) <=> AMP + Diphosphate + L-Alanyl-tRNA (R03038, EC 6.1.1.7). Catalysed by alanyl-tRNA synthetase: alaS (LUW96_00645), LUW96_10865.
L-Arginine => L-Arginyl-tRNA(Arg). ATP + L-Arginine + tRNA(Arg) <=> AMP + Diphosphate + L-Arginyl-tRNA(Arg) (R03646, EC 6.1.1.19). Catalysed by arginyl-tRNA synthetase: argS (LUW96_24600).
L-Asparagine => L-Asparaginyl-tRNA(Asn). ATP + L-Asparagine + tRNA(Asn) <=> AMP + Diphosphate + L-Asparaginyl-tRNA(Asn) (R03648, EC 6.1.1.22). Catalysed by asparaginyl-tRNA synthetase: asnS (LUW96_16840).
L-Asparaginyl-tRNA(Asn) => L-Aspartyl-tRNA(Asn). L-Asparaginyl-tRNA(Asn) + L-Glutamate + Orthophosphate + ADP <=> L-Aspartyl-tRNA(Asn) + L-Glutamine + ATP + H2O (R04212, EC 6.3.5.6). Catalysed by aspartyl-tRNA(Asn)/glutamyl-tRNA(Gln) amidotransferase subunit A: LUW96_26175.
L-Cysteine => L-Cysteinyl-tRNA(Cys). ATP + L-Cysteine + tRNA(Cys) <=> AMP + Diphosphate + L-Cysteinyl-tRNA(Cys) (R03650, EC 6.1.1.16). Catalysed by cysteinyl-tRNA synthetase: cysS (LUW96_13610).
L-Glutamine => Glutaminyl-tRNA. ATP + L-Glutamine + tRNA(Gln) <=> AMP + Diphosphate + Glutaminyl-tRNA (R03652, EC 6.1.1.18). Catalysed by glutaminyl-tRNA synthetase: glnS (LUW96_15100).
Glutaminyl-tRNA => L-Glutamyl-tRNA(Gln). Glutaminyl-tRNA + L-Glutamate + Orthophosphate + ADP <=> L-Glutamyl-tRNA(Gln) + L-Glutamine + ATP + H2O (R03905, EC 6.3.5.7). Catalysed by aspartyl-tRNA(Asn)/glutamyl-tRNA(Gln) amidotransferase subunit A: LUW96_26175.
Glycine => Glycyl-tRNA(Gly). ATP + Glycine + tRNA(Gly) <=> AMP + Diphosphate + Glycyl-tRNA(Gly) (R03654, EC 6.1.1.14). Catalysed by glycyl-tRNA synthetase alpha chain: glyQ (LUW96_05535); glycyl-tRNA synthetase beta chain: glyS (LUW96_05530).
L-Histidine => L-Histidyl-tRNA(His). ATP + L-Histidine + tRNA(His) <=> AMP + Diphosphate + L-Histidyl-tRNA(His) (R03655, EC 6.1.1.21). Catalysed by histidyl-tRNA synthetase: hisS (LUW96_27945).
L-Isoleucine => L-Isoleucyl-tRNA(Ile). ATP + L-Isoleucine + tRNA(Ile) <=> AMP + Diphosphate + L-Isoleucyl-tRNA(Ile) (R03656, EC 6.1.1.5). Catalysed by isoleucyl-tRNA synthetase: ileS (LUW96_10805).
L-Leucine => L-Leucyl-tRNA. ATP + L-Leucine + tRNA(Leu) <=> AMP + Diphosphate + L-Leucyl-tRNA (R03657, EC 6.1.1.4). Catalysed by leucyl-tRNA synthetase: leuS (LUW96_14965).
L-Lysine => L-Lysyl-tRNA. ATP + L-Lysine + tRNA(Lys) <=> AMP + Diphosphate + L-Lysyl-tRNA (R03658, EC 6.1.1.6). Catalysed by lysyl-tRNA synthetase, class II: lysS (LUW96_02250), lysS (LUW96_14065).
L-Methionine => L-Methionyl-tRNA. ATP + L-Methionine + tRNA(Met) <=> AMP + Diphosphate + L-Methionyl-tRNA (R03659, EC 6.1.1.10). Catalysed by methionyl-tRNA synthetase: metG (LUW96_26245).
L-Methionyl-tRNA + 10-Formyltetrahydrofolate <=> Tetrahydrofolate + N-Formylmethionyl-tRNA (R03940, EC 2.1.2.9). Catalysed by methionyl-tRNA formyltransferase: fmt (LUW96_04205).
L-Phenylalanine => L-Phenylalanyl-tRNA(Phe). ATP + L-Phenylalanine + tRNA(Phe) <=> AMP + Diphosphate + L-Phenylalanyl-tRNA(Phe) (R03660, EC 6.1.1.20). Catalysed by phenylalanyl-tRNA synthetase alpha chain: pheS (LUW96_23545); phenylalanyl-tRNA synthetase beta chain: pheT (LUW96_23540).
L-Proline => L-Prolyl-tRNA(Pro). ATP + L-Proline + tRNA(Pro) <=> AMP + Diphosphate + L-Prolyl-tRNA(Pro) (R03661, EC 6.1.1.15). Catalysed by prolyl-tRNA synthetase: proS (LUW96_11780).
L-Serine => L-Seryl-tRNA(Ser). ATP + L-Serine + tRNA(Ser) <=> AMP + Diphosphate + L-Seryl-tRNA(Ser) (R03662, EC 6.1.1.11). Catalysed by seryl-tRNA synthetase: serS (LUW96_16645).
L-Threonine => L-Threonyl-tRNA(Thr). ATP + L-Threonine + tRNA(Thr) <=> AMP + Diphosphate + L-Threonyl-tRNA(Thr) (R03663, EC 6.1.1.3). Catalysed by threonyl-tRNA synthetase: thrS (LUW96_23570).
L-Tryptophan => L-Tryptophanyl-tRNA(Trp). ATP + L-Tryptophan + tRNA(Trp) <=> AMP + Diphosphate + L-Tryptophanyl-tRNA(Trp) (R03664, EC 6.1.1.2). Catalysed by tryptophanyl-tRNA synthetase: trpS (LUW96_04610), trpS (LUW96_09945).
L-Valine => L-Valyl-tRNA(Val). ATP + L-Valine + tRNA(Val) <=> AMP + Diphosphate + L-Valyl-tRNA(Val) (R03665, EC 6.1.1.9). Catalysed by valyl-tRNA synthetase: LUW96_09520.
L-Aspartate => L-Aspartyl-tRNA(Asp). tRNA(Asp) + L-Aspartate + ATP <=> L-Aspartyl-tRNA(Asp) + Diphosphate + AMP (R05577, EC 6.1.1.12). Catalysed by aspartyl-tRNA synthetase: aspS (LUW96_24560).
L-Glutamate => L-Glutamyl-tRNA(Glu). tRNA(Glu) + L-Glutamate + ATP <=> L-Glutamyl-tRNA(Glu) + Diphosphate + AMP (R05578, EC 6.1.1.17). Catalysed by glutamyl-tRNA synthetase: gltX (LUW96_27430).
L-Serine => L-Seryl-tRNA(Sec). ATP + L-Serine + tRNA(Sec) <=> AMP + Diphosphate + L-Seryl-tRNA(Sec) (R08218, EC 6.1.1.11). Catalysed by seryl-tRNA synthetase: serS.
L-Seryl-tRNA(Sec) => L-Selenocysteinyl-tRNA(Sec). L-Seryl-tRNA(Sec) + Selenophosphoric acid <=> L-Selenocysteinyl-tRNA(Sec) + Orthophosphate (R08219, EC 2.9.1.1). Catalysed by L-seryl-tRNA(Ser) seleniumtransferase: selA (LUW96_05680), LUW96_09370.

## Other genes on the map
LUW96_07580: tRNA-Arg [K14219]
LUW96_24990: tRNA-Asn [K14220]
LUW96_25000: tRNA-Asn [K14220]
LUW96_07390: tRNA-Asp [K14221]
LUW96_07585: tRNA-His [K14226]
LUW96_01425: tRNA-Met [K14230]
LUW96_02740: tRNA-Phe [K14231]
LUW96_07395: tRNA-Trp [K14235]
LUW96_07920: tRNA-Tyr [K14236]
LUW96_23710: tRNA-Tyr [K14236]
